A KEGG organism pathway
Organism: Shewanella yunxiaonensis (Prokaryotes > Bacteria > other Gammaproteobacteria > Shewanella)
Derived from the reference map by orthology, which does not show that the pathway is active here.

## Genes
  KDN34_13420: 5-formyltetrahydrofolate cyclo-ligase [K01934; EC 6.3.3.2]
  KDN34_03765: dihydrofolate reductase [K00287; EC 1.5.1.3]
  KDN34_04670: serine hydroxymethyltransferase [K00600; EC 2.1.2.1]
  thyA (KDN34_11990): thymidylate synthase [K00560; EC 2.1.1.45]
  metH (KDN34_02750): methionine synthase [K00548; EC 2.1.1.13]

Name of this pathway: Folate transport and metabolism - Shewanella yunxiaonensis
KEGG pathway syk04981
Class: Organismal Systems > Digestive system
